488124 targets
Arabidopsis lyrata, PlantRegMap

Method: promoter scan with the factor's binding motif, no further support

Genes with the motif in their promoter (512):
311764, 311805, 311921, 312397, 312603, 313859, 314327, 315221, 316895, 318838, 318898, 318977, 320430, 320998, 321057, 321802, 321853, 323005, 324236, 324760, 324761, 325580, 326063, 326918, 327213,
328104, 328326, 329373, 330483, 330738, 331067, 331300, 331749, 332011, 332020, 332347, 332733, 333042, 333429, 333508, 334257, 336216, 336490, 337391, 338150, 339481, 340841, 341089, 341583, 342232,
342752, 343769, 343937, 344468, 344663, 344762, 345604, 345605, 345606, 346222, 346360, 346776, 347231, 347316, 347590, 347817, 348285, 348353, 350459, 351577, 351979, 353031, 353391, 355259, 355577,
355774, 356466, 356828, 357284, 357682, 358227, 358470, 358997, 359368, 470075, 470155, 470200, 470629, 470760, 470771, 470918, 471014, 471022, 471028, 471239, 471352, 471708, 471734, 471744, 471774,
471814, 471894, 471910, 471969, 471970, 472005, 472167, 472323, 472374, 472566, 472612, 472613, 472736, 472860, 472912, 473200, 473284, 473334, 473486, 473526, 473540, 473558, 473812, 473882, 473884,
473920, 474201, 474250, 474319, 474438, 474723, 474976, 475314, 475428, 475543, 475563, 475602, 475649, 475851, 476184, 476225, 476337, 476546, 476547, 476762, 476801, 477093, 477177, 477341, 477601,
477611, 477821, 477947, 478011, 478023, 478070, 478250, 478268, 478323, 478556, 478737, 478974, 479020, 479120, 479447, 479483, 479531, 479655, 479720, 479772, 479830, 480065, 480303, 481012, 481095,
481273, 481379, 481398, 481404, 481420, 481454, 481754, 481861, 481863, 481956, 481988, 482185, 482881, 483053, 483463, 483562, 483622, 483929, 484023, 484217, 484624, 485021, 485066, 485082, 485258,
485398, 485445, 485612, 485693, 486008, 486135, 486194, 486214, 486311, 486312, 486315, 486596, 486699, 486720, 486728, 487134, 487338, 487606, 487684, 487685, 487780, 487801, 487993, 488028, 488062,
488063, 488230, 488472, 488648, 489072, 489354, 489751, 489762, 490038, 490351, 490353, 490636, 490821, 490969, 490970, 491257, 491409, 491744, 491840, 491919, 492099, 492227, 492247, 492484, 493352,
493891, 494022, 494048, 494355, 494469, 494587, 494731, 494842, 494898, 495116, 495474, 495482, 495494, 495530, 495650, 495757, 495764, 495889, 495982, 496078, 496148, 496546, 496583, 496995, 497293,
887770, 887975, 888244, 889815, 889847, 889849, 889961, 890334, 891073, 891298, 892707, 892791, 893001, 893757, 894405, 894483, 894861, 895302, 896232, 896245, 896621, 896836, 896853, 896873, 897452,
897462, 897477, 897524, 898237, 898422, 899207, 899721, 899771, 901596, 902360, 902367, 902586, 902774, 903390, 903647, 903801, 904328, 904903, 905122, 905670, 905858, 905989, 906871, 907336, 907544,
907627, 907697, 907895, 907898, 908155, 910428, 910879, 911060, 911609, 911646, 912305, 913177, 913423, 913850, 913909, 914012, 914405, 914555, 914626, 914902, 914949, 914987, 915922, 915963, 916107,
916160, 916295, 916746, 917075, 917212, 917322, 917466, 917652, 918079, 918532, 918552, 918637, 918780, 918888, 918895, 918952, 918978, 919259, 920084, 920124, 920285, 920490, 920600, 921402, 921441,
921522, 921835, 922079, 922210, 922711, 922881, 922950, 923053, 923084, 923704, 923763, 923786, 923815, 923884, 925042, 925128, 925257, 925746, 925777, 925784, 925891, 925930, 926203, 926307, 926344,
926474, 926580, 927040, 927225, 927583, 928171, 928172, 928349, 928396, 929319, 929631, 929823, 930309, 930382, 930390, 930417, 930618, 931098, 931186, 931409, 931828, 931863, 932393, 932494, 932579,
933013, 933302, 933830, 934868, 934929, 935540, 935675, 935752, 935767, 935783, 936692, 936875, 936896, 937016, 937062, 937291, 937351, 937371, 937390, 937428, 937512, 937750, 937994, 938338, 938438,
938456, 938484, 938511, 938512, 938553, 938754, 938998, 939120, 939227, 939228, 939874, 940329, 940367, 940626, 940824, 941221, 941343, 941441, 941442, 942653, 942697, 942990, 943295, 943722, 944044,
944135, 944491, 944495, 944565, 944726, 944958, 945315, 945399, 945445, 945714, 945914, 946367, 946914, 947220, 947835, 947978, 948263, 948479, 948991, 949002, 949044, 949048, 949118, 949154, 949413,
950009, 950166, 950287, 950378, 950583, 950690, 951273, 951414, 952033, 952201, 952254, 952267
